# DNA damage response > DNA damage sensing and signalling > DNA damage checkpoint activation > ATR-ATRIP DNA damage sensor complex > kinase component ATR

Organism: Brassica oleracea
Source: MapMan bin assignment (PLAZA 5.0)

Genes assigned to this bin (1):
- BolC4t26623H

Identifier: 14.1.3.1.1
Parent bin: DNA damage response > DNA damage sensing and signalling > DNA damage checkpoint activation > ATR-ATRIP DNA damage sensor complex
